Riboflavin biosynthesis in Paraglaciecola mesophila

Class: Cofactor biosynthesis. Proteins placed by automatic annotation (unreviewed entries).

Sub-pathway: 2-hydroxy-3-oxobutyl phosphate from D-ribulose 5-phosphate
Step 1 of 1: 3,4-dihydroxy-2-butanone-4-phosphate synthase (EC 4.1.99.12). Genes: ribB (FX988_01390, A0A857JIP0)
  D-ribulose 5-phosphate = (2S)-2-hydroxy-3-oxobutyl phosphate + formate + H(+) [RHEA:18457]

Sub-pathway: 5-amino-6-(D-ribitylamino)uracil from GTP
Step 1 of 4: GTP cyclohydrolase II (EC 3.5.4.25). Genes: ribA (FX988_02263, A0A857JLZ4)
  GTP + 4 H2O = 2,5-diamino-6-hydroxy-4-(5-phosphoribosylamino)-pyrimidine + formate + 2 phosphate + 3 H(+) [RHEA:23704]
Step 2 of 4: diaminohydroxyphosphoribosylaminopyrimidine deaminase (EC 3.5.4.26); 5-amino-6-(5-phosphoribosylamino)uracil reductase (EC 1.1.1.193). Genes: FX988_01392 (A0A857JKK1)
  2,5-diamino-6-hydroxy-4-(5-phosphoribosylamino)-pyrimidine + H2O + H(+) = 5-amino-6-(5-phospho-D-ribosylamino)uracil + NH4(+) [RHEA:21868]
  5-amino-6-(5-phospho-D-ribitylamino)uracil + NADP(+) = 5-amino-6-(5-phospho-D-ribosylamino)uracil + NADPH + H(+) [RHEA:17845]

Sub-pathway: riboflavin from 2-hydroxy-3-oxobutyl phosphate and 5-amino-6-(D-ribitylamino)uracil
Step 1 of 2: 6,7-dimethyl-8-ribityllumazine synthase (EC 2.5.1.78). Genes: ribH (FX988_01389, A0A857JJJ6)
  (2S)-2-hydroxy-3-oxobutyl phosphate + 5-amino-6-(D-ribitylamino)uracil = 6,7-dimethyl-8-(1-D-ribityl)lumazine + phosphate + 2 H2O + H(+) [RHEA:26152]
